DNA damage response > nucleotide excision repair (NER) > multi-functional TFIIh complex > core module > subunit SSL2/XPB
Aegilops tauschii, MapMan bin assignment (PLAZA 5.0)

Identifier: 14.6.3.2.3
Parent bin: DNA damage response > nucleotide excision repair (NER) > multi-functional TFIIh complex > core module

Genes assigned to this bin (1):
- AET3Gv20633300
